Lipid metabolism > galactolipid and sulfolipid biosynthesis > digalactosyldiacylglycerol synthase (DGD)
Chlamydomonas reinhardtii, MapMan bin assignment (PLAZA 5.0)

Identifier: 5.3.3
Parent bin: Lipid metabolism > galactolipid and sulfolipid biosynthesis

Genes assigned to this bin (1):
- CHLRE_13g583600v5 (uncharacterized protein)
